A pathway in Equus caballus.

Interactions (the order is not curated; it follows the arrows of the diagram):
1. glucose leads to G6P [tumor cell] (catalysed by HK3 [tumor cell], SLC2A1 [tumor cell])
2. G6P [tumor cell] leads to 6PGA [tumor cell] (catalysed by G6PD [tumor cell]; dashed line)
3. G6P [tumor cell] leads to F6P [tumor cell] (catalysed by GPI [tumor cell])
4. 6PGA [tumor cell] is converted to Ri5P [tumor cell] (catalysed by PGD [tumor cell])
5. Ri5P [tumor cell] is converted to R5P [tumor cell] (catalysed by RPIA [tumor cell])
6. R5P [tumor cell] is converted to S7P [tumor cell] (catalysed by TKT [tumor cell])
7. R5P [tumor cell] leads to [Nucleotide synthesis] [tumor cell] (dashed line)
8. S7P [tumor cell] is converted to E4P [tumor cell] (catalysed by TALDO1 [tumor cell])
9. [Nucleotide synthesis] [tumor cell] leads to [Cell cycle Proliferation] [nucleus] (dashed line)
10. F6P [tumor cell] leads to F1,6P [tumor cell] (catalysed by PFKL [tumor cell])
11. F1,6P [tumor cell] leads to G3P [tumor cell] (catalysed by ALDOB [tumor cell])
12. G3P [tumor cell] leads to 1,3BPG [tumor cell] (catalysed by GAPDH [tumor cell])
13. 1,3BPG [tumor cell] leads to 3PG [tumor cell] (catalysed by PGK1 [tumor cell])
14. 3PG [tumor cell] leads to 3PHP [tumor cell]
15. 3PG [tumor cell] leads to 2PG [tumor cell] (catalysed by PGAM1 [tumor cell])
16. 3PHP [tumor cell] leads to Phosphoserine [tumor cell] (catalysed by PSAT1 [tumor cell])
17. Phosphoserine [tumor cell] leads to serine [tumor cell] (catalysed by PSPH [tumor cell])
18. serine [tumor cell] leads to glycine [tumor cell] (catalysed by SHMT2 [tumor cell])
19. glycine [tumor cell] leads to IMP [tumor cell] (catalysed by PAICS [tumor cell])
20. 2PG [tumor cell] leads to PEP [tumor cell] (catalysed by ENO1 [tumor cell])
21. PEP [tumor cell] leads to Pyruvate [tumor cell] (catalysed by PKM [tumor cell])
22. Pyruvate [tumor cell] is converted to Lactate [tumor cell] (catalysed by LDHA [tumor cell])
23. Pyruvate [tumor cell] leads to Acetyl-CoA [mitochondria] (catalysed by (PDHA1, PDHB))
24. Lactate [tumor cell] leads to Lactate (catalysed by SLC16A3)
25. TIGAR [tumor cell] inhibits PFKL [tumor cell]
26. [Purine synthesis] [tumor cell] leads to [Cell cycle Proliferation] [nucleus] (dashed line)
27. [Amino acid synthesis] [tumor cell] leads to [Cell cycle Proliferation] [nucleus] (dashed line)
28. IC [mitochondria] <-> citrate [mitochondria] (catalysed by ACO2 [mitochondria])
29. IC [mitochondria] leads to KG [mitochondria] (catalysed by IDH3A [mitochondria], IDH2 [mitochondria])
30. citrate [mitochondria] leads to Acetyl-CoA [tumor cell] (catalysed by ACLY [tumor cell])
31. Acetyl-CoA [tumor cell] leads to lipids [tumor cell] (catalysed by FASN [tumor cell])
32. KG [mitochondria] is converted to S-CoA [mitochondria] (catalysed by DLST [mitochondria])
33. S-CoA [mitochondria] <-> fumarate [mitochondria] (catalysed by (SUCLG2, SDHB))
34. fumarate [mitochondria] leads to Malate [mitochondria] (catalysed by FH [mitochondria])
35. Malate [mitochondria] leads to OAA [mitochondria] (catalysed by MDH2 [mitochondria])
36. OAA [mitochondria] + Acetyl-CoA [mitochondria] leads to citrate [mitochondria]
37. glutamine leads to glutamine [tumor cell] (catalysed by SLC1A5 [tumor cell])
38. glutamine [tumor cell] leads to glutamate [tumor cell] + NH₃ [tumor cell] (catalysed by GLS [tumor cell])
39. glutamate [tumor cell] leads to Asparagine [tumor cell] (catalysed by GOT2 [tumor cell])
40. glutamate [tumor cell] leads to Proline [tumor cell] (catalysed by (PYCR1, PYCR2))
41. glutamate [tumor cell] leads to Glutathione [tumor cell]
42. glutamate [tumor cell] leads to KG [mitochondria] + NH₃ [tumor cell] (catalysed by GLUD1 [tumor cell])
43. Glutathione [tumor cell] inhibits ROS [tumor cell]
44. NH₃ [tumor cell] leads to pH balance Nitrogen source [tumor cell]

Genes and proteins (40): GOT2, PSAT1, GLUD1, G6PD, GLS, SLC1A5, PYCR1, HK3, GPI, TIGAR, PFKL, GAPDH, ALDOB, PGK1, PGAM1, LDHA, ENO1, PKM, SLC16A3, PDHA1, PDHB, ACO2, SUCLG2, DLST, IDH2, FH, MDH2, SDHB, IDH3A, ACLY, FASN, PSPH, SHMT2, PAICS, TALDO1, RPIA, TKT, PGD, PYCR2, SLC2A1

Metabolites: NH₃ (CHEBI:16134), Phosphoserine (CHEBI:15811), IC (CHEBI:16087), glucose (CHEBI:17234), lipids (CHEBI:18059), IMP (CHEBI:17202), glutamate (CHEBI:14321), KG (CHEBI:16810), 3PHP (CHEBI:18110), Asparagine (CHEBI:17196), G6P (CHEBI:4170), F6P (CHEBI:16084), G3P (HMDB0001112), F1,6P (HMDB0001058), 2PG (HMDB0000362), 1,3BPG (HMDB0001270), 3PG (HMDB0000807), Lactate (HMDB0000190), Pyruvate (HMDB0000243), PEP (HMDB0000263), Acetyl-CoA (HMDB0001206), Malate (HMDB0000156), OAA (HMDB0000223), citrate (HMDB0000094), fumarate (HMDB0000134), S-CoA (HMDB0001022), serine (CHEBI:17822), glycine (CHEBI:15428), S7P (CAS 2646-35-7), R5P (CAS 3615-55-2), 6PGA (HMDB0001316), E4P (HMDB0001321), Ri5P (CAS 4151-19-3), glutamine (CHEBI:28300), Glutathione (CHEBI:16856), ROS (Wikidata Q424361), Proline (CHEBI:26271)

This is the pathway: Metabolic reprogramming in colon cancer
Organism: Equus caballus. WikiPathways WP4290.
This pathway was inferred from Homo sapiens pathway WP4290.gpml (WP4290_r142504) with a 100.0% conversion rate.
Classified as: altered carbohydrate metabolic pathway; colorectal cancer; cancer pathway

Metabolic reprogramming in colon cancer. This pathway was created from a figure by Vasaikar S and Zhang B, Baylor College of Medicine, June 2018.

Linked pathways: Cell cycle Proliferation; Purine synthesis; Nucleotide synthesis; Amino acid synthesis
Diagram labels: Pentose phosphate pathway; Glycolysis; Nucleus; Amino acid synthesis; Lipid synthesis; Tumor cell; 3Carbon source; Warburg effect; TCA cycle; Mitochondria; Oxidative phosphorylation
Notes on components:
- S-CoA: The ChEBI ID with the correct charge is: 57292
References:
- Gabriel JL et al. (1986) Activity of purified NAD-specific isocitrate dehydrogenase at modulator and substrate concentrations approximating conditions in mitochondria. Metabolism. PMID 3724458
- Lambeth DO et al. (2004) Expression of two succinyl-CoA synthetases with different nucleotide specificities in mammalian tissues. J Biol Chem. PMID 15234968
- Hoek JB et al. (1988) Physiological roles of nicotinamide nucleotide transhydrogenase. Biochem J. PMID 3052428
- Sazanov LA et al. (1994) Proton-translocating transhydrogenase and NAD- and NADP-linked isocitrate dehydrogenases operate in a substrate cycle which contributes to fine regulation of the tricarboxylic acid cycle activity in mitochondria. FEBS Lett. PMID 8187868
- Vasaikar S et al. (2019) Proteogenomic Analysis of Human Colon Cancer Reveals New Therapeutic Opportunities. Cell. PMID 31031003
- Liu TC et al. (1993) Identification of two missense mutations in a dihydrolipoamide dehydrogenase-deficient patient. Proc Natl Acad Sci U S A. PMID 8506365
- Bricker DK et al. (2012) A mitochondrial pyruvate carrier required for pyruvate uptake in yeast, Drosophila, and humans. Science. PMID 22628558
- Comte B et al. (2002) Reverse flux through cardiac NADP(+)-isocitrate dehydrogenase under normoxia and ischemia. Am J Physiol Heart Circ Physiol. PMID 12234803
- Des Rosiers C et al. (1994) Reversibility of the mitochondrial isocitrate dehydrogenase reaction in the perfused rat liver. Evidence from isotopomer analysis of citric acid cycle intermediates. J Biol Chem. PMID 7961626